A KEGG organism pathway
Organism: Amyelois transitella (navel orangeworm) (Eukaryotes > Animals > Insects > Lepidoptera)
Genes are placed on KEGG's reference pathway by orthology. The organism may not use every step.
Only part of this genome's gene assignments is listed here.

Reactions
Isofucosterol => beta-Sitosterol. Isofucosterol + NADPH + H+ <=> beta-Sitosterol + NADP+ (R07488, EC 1.3.1.-). Catalysed by Delta24-sterol reductase: 106137136.
24-Methylenecholesterol => Campesterol. 24-Methylenecholesterol + NADPH + H+ <=> Campesterol + NADP+ (R07493, EC 1.3.1.-). Catalysed by Delta24-sterol reductase: 106137136.
4,4-Dimethyl-5alpha-cholesta-8,14,24-trien-3beta-ol => 14-Demethyllanosterol. 14-Demethyllanosterol + NADP+ <=> 4,4-Dimethyl-5alpha-cholesta-8,14,24-trien-3beta-ol + NADPH + H+ (R05639, EC 1.3.1.70). Catalysed by Delta14-sterol reductase (lamin-B receptor): LBR (106137510).
Zymosterol <=> 5alpha-Cholest-8-en-3beta-ol. Zymosterol + NADPH + H+ <=> 5alpha-Cholest-8-en-3beta-ol + NADP+ (R07498, EC 1.3.1.72). Catalysed by Delta24-sterol reductase: 106137136.
24-Methylenecholesterol => 24-epi-Campesterol. 24-Methylenecholesterol + NADPH + H+ <=> 24-epi-Campesterol + NADP+ (R11096, EC 1.3.1.-). Catalysed by Delta24-sterol reductase: 106137136.
Lanosterol <=> 24,25-Dihydrolanosterol. Lanosterol + NADPH + H+ <=> 24,25-Dihydrolanosterol + NADP+ (R03689, EC 1.3.1.72). Catalysed by Delta24-sterol reductase: 106137136.
14-Demethyllanosterol <=> 4,4-Dimethyl-5alpha-cholesta-8-en-3beta-ol. 14-Demethyllanosterol + NADPH + H+ <=> 4,4-Dimethyl-5alpha-cholesta-8-en-3beta-ol + NADP+ (R07499, EC 1.3.1.72). Catalysed by Delta24-sterol reductase: 106137136.
7-Dehydrodesmosterol <=> 7-Dehydrocholesterol. 7-Dehydrodesmosterol + NADPH + H+ <=> 7-Dehydrocholesterol + NADP+ (R07507, EC 1.3.1.72). Catalysed by Delta24-sterol reductase: 106137136.
Lathosterol <=> 5alpha-Cholesta-7,24-dien-3beta-ol. Lathosterol + NADP+ <=> 5alpha-Cholesta-7,24-dien-3beta-ol + NADPH + H+ (R05703, EC 1.3.1.72). Catalysed by Delta24-sterol reductase: 106137136.
Cholesterol <=> Desmosterol. Cholesterol + NADP+ <=> Desmosterol + H+ + NADPH (R01457, EC 1.3.1.72). Catalysed by Delta24-sterol reductase: 106137136.
Cholesterol <=> Cholesterol ester. Acyl-CoA + Cholesterol <=> CoA + Cholesterol ester (R01461, EC 2.3.1.26). Catalysed by sterol O-acyltransferase: 106131919.
Cholesterol ester => Cholesterol. Cholesterol ester + H2O <=> Cholesterol + Fatty acid (R01462, EC 3.1.1.13). Catalysed by lysosomal acid lipase/cholesteryl ester hydrolase: 106140471, 106142937, 132902384; bile salt-stimulated lipase: 106143504.

The pathway described above: Steroid biosynthesis - Amyelois transitella (navel orangeworm)
KEGG pathway atra00100
Class: Metabolism > Lipid metabolism
